Organism: Populus trichocarpa

Inferred computationally, by protein orthology, from the curated rice pathway; names of forms and residue numbers follow that pathway's proteins.

Steps:

1. 2'-hydroxygenistein+dimethylallyl-PP->2,3-dehydrokievitone+diphosphate
2'-hydroxygenistein + DMAPP => 2,3-dehydrokievitone + PPi
Location: cytosol
Catalysed by: LOC7458466 [plastid stroma], dimethylallyltranstransferase activity (EC 2.5.1.1)
Where:
  DMAPP = prenyl diphosphate

Genes (1): LOC7458466

These steps make up the pathway: Kievitone biosynthesis
Plant Reactome R-PTI-1119569

Part of: Secondary metabolism